Peptidoglycan biosynthesis in Proteiniphilum saccharofermentans

Class: Cell wall biogenesis. Proteins placed by automatic annotation (unreviewed entries).

Member: D-alanine--D-alanine ligase (EC 6.3.2.4). Genes: ddl (PSM36_2393, A0A1R3T9C0)
  2 D-alanine + ATP = D-alanyl-D-alanine + ADP + phosphate + H(+) [RHEA:11224]
Member: UDP-N-acetylmuramate dehydrogenase (EC 1.3.1.98). Genes: murB (PSM36_2328, A0A1R3SY66)
  UDP-N-acetyl-alpha-D-muramate + NADP(+) = UDP-N-acetyl-3-O-(1-carboxyvinyl)-alpha-D-glucosamine + NADPH + H(+) [RHEA:12248]
Member: glutamate racemase (EC 5.1.1.3). Genes: murI (PSM36_0593, A0A1R3SSV6)
  L-glutamate = D-glutamate [RHEA:12813]
Member: UDP-N-acetylmuramoyl-L-alanine--D-glutamate ligase (EC 6.3.2.9). Genes: murD (PSM36_0510, A0A1R3SWK3)
  UDP-N-acetyl-alpha-D-muramoyl-L-alanine + D-glutamate + ATP = UDP-N-acetyl-alpha-D-muramoyl-L-alanyl-D-glutamate + ADP + phosphate + H(+) [RHEA:16429]
Member: UDP-N-acetylglucosamine 1-carboxyvinyltransferase (EC 2.5.1.7). Genes: murA (PSM36_2329, A0A1R3TC09)
  phosphoenolpyruvate + UDP-N-acetyl-alpha-D-glucosamine = UDP-N-acetyl-3-O-(1-carboxyvinyl)-alpha-D-glucosamine + phosphate [RHEA:18681]
Member: UDP-N-acetylmuramate--L-alanine ligase (EC 6.3.2.8). Genes: murC (PSM36_0513, A0A1R3SSM6)
  UDP-N-acetyl-alpha-D-muramate + L-alanine + ATP = UDP-N-acetyl-alpha-D-muramoyl-L-alanine + ADP + phosphate + H(+) [RHEA:23372]
Member: UDP-N-acetylmuramoyl-L-alanyl-D-glutamate--2,6-diaminopimelate ligase (EC 6.3.2.13). Genes: murE (PSM36_0508, A0A1R3T2D2)
  UDP-N-acetyl-alpha-D-muramoyl-L-alanyl-D-glutamate + meso-2,6-diaminopimelate + ATP = UDP-N-acetyl-alpha-D-muramoyl-L-alanyl-gamma-D-glutamyl-meso-2,6-diaminopimelate + ADP + phosphate + H(+) [RHEA:23676]
Member: UDP-N-acetylmuramoyl-tripeptide--D-alanyl-D-alanine ligase (EC 6.3.2.10). Genes: murF (PSM36_2661, A0A1R3TA13)
  D-alanyl-D-alanine + UDP-N-acetyl-alpha-D-muramoyl-L-alanyl-gamma-D-glutamyl-meso-2,6-diaminopimelate + ATP = UDP-N-acetyl-alpha-D-muramoyl-L-alanyl-gamma-D-glutamyl-meso-2,6-diaminopimeloyl-D-alanyl-D-alanine + ADP + phosphate + H(+) [RHEA:28374]
Member: phospho-N-acetylmuramoyl-pentapeptide-transferase (EC 2.7.8.13). Genes: mraY (PSM36_0509, A0A1R3SZN2)
  UDP-N-acetyl-alpha-D-muramoyl-L-alanyl-gamma-D-glutamyl-meso-2,6-diaminopimeloyl-D-alanyl-D-alanine + di-trans,octa-cis-undecaprenyl phosphate = di-trans,octa-cis-undecaprenyl diphospho-N-acetyl-alpha-D-muramoyl-L-alanyl-D-glutamyl-meso-2,6-diaminopimeloyl-D-alanyl-D-alanine + UMP [RHEA:28386]
Member: undecaprenyldiphospho-muramoylpentapeptide beta-N-acetylglucosaminyltransferase (EC 2.4.1.227). Genes: murG (PSM36_0512, A0A1R3SZW0)
  di-trans,octa-cis-undecaprenyl diphospho-N-acetyl-alpha-D-muramoyl-L-alanyl-D-glutamyl-meso-2,6-diaminopimeloyl-D-alanyl-D-alanine + UDP-N-acetyl-alpha-D-glucosamine = di-trans,octa-cis-undecaprenyl diphospho-[N-acetyl-alpha-D-glucosaminyl-(1->4)]-N-acetyl-alpha-D-muramoyl-L-alanyl-D-glutamyl-meso-2,6-diaminopimeloyl-D-alanyl-D-alanine + UDP + H(+) [RHEA:31227]
Other members. Genes: PSM36_2319 (A0A1R3TC00)
